Pyrimidine biosynthesis in Porifericola rhodea NBRC 107748

Genome GCF_030506305.1 (Bacteroidota); 9 of 10 orthologous groups present.

- PyrB, Asparta (COG0540; Hte carbamoyltransferase, catalytic subunit): PZB74_RS13285 (WP_302236782.1, 309 aa)
- AllB, Dihydroorotase (COG0044; EC 3.5.2.3): PZB74_RS00425 (WP_302239856.1, 429 aa), PZB74_RS08790 (WP_302242209.1, 444 aa)
  (S)-dihydroorotate + H2O = N-carbamoyl-L-aspartate + H(+)
- PyrD, Dihydroorotate dehydrogenase (COG0167; EC 1.3.5.2): PZB74_RS01825 (WP_302240286.1, 351 aa)
  (S)-dihydroorotate + a quinone = orotate + a quinol
- PyrE, Orotate phosphoribosyltransferase (COG0461; EC 2.4.2.10): PZB74_RS07835 (WP_302241953.1, 220 aa)
  orotidine 5'-phosphate + diphosphate = orotate + 5-phospho-alpha-D-ribose 1-diphosphate
- PyrF, Orotidine-5'-phosphate decarboxylase (COG0284; EC 4.1.1.23): PZB74_RS18855 (WP_302238712.1, 268 aa)
  orotidine 5'-phosphate + H(+) = UMP + CO2
- Adk, Adenylate kinase (COG0563; EC 2.7.4.3): PZB74_RS12750 (WP_302236571.1, 192 aa), PZB74_RS15330 (WP_302237608.1, 184 aa)
  AMP + ATP = 2 ADP
- PyrH, Uridylate kinase (COG0528; EC 2.7.4.22): PZB74_RS01520 (WP_302240195.1, 234 aa)
  UMP + ATP = UDP + ADP
- Ndk, Nucleoside diphosphate kinase (COG0105; EC 2.7.4.6): PZB74_RS06485 (WP_302241564.1, 139 aa)
  (1) a ribonucleoside 5'-diphosphate + ATP = a ribonucleoside 5'-triphosphate + ADP. (2) a 2'-deoxyribonucleoside 5'-diphosphate + ATP = a 2'-deoxyribonucleoside 5'-triphosphate + ADP
- PyrG, CTP synthase (UTP-ammonia lyase) (COG0504; EC 6.3.4.2): PZB74_RS12925 (WP_302236632.1, 542 aa)
  UTP + L-glutamine + ATP + H2O = CTP + L-glutamate + ADP + phosphate + 2 H(+)
Not found in this genome: PyrC (COG0418)
